DNA damage response > homologous recombination repair (HR) > Smc5-Smc6 complex > NSE1-NSE3-NSE4 subcomplex > component NSE3
Vanilla planifolia, MapMan bin assignment (PLAZA 5.0)

Identifier: 14.3.6.2.3
Parent bin: DNA damage response > homologous recombination repair (HR) > Smc5-Smc6 complex > NSE1-NSE3-NSE4 subcomplex

Genes assigned to this bin (1):
- HPP92_002325
